RNA processing > RNA 3'-end processing > mRNA polyadenylation > Cleavage Factor I (CF-Im) complex
Fragaria vesca, MapMan bin assignment (PLAZA 5.0)

Identifier: 16.3.1.4
Parent bin: RNA processing > RNA 3'-end processing > mRNA polyadenylation
Child terms with annotated genes: RNA processing > RNA 3'-end processing > mRNA polyadenylation > Cleavage Factor I (CF-Im) complex > component CPFS5/CFIm25 (2); RNA processing > RNA 3'-end processing > mRNA polyadenylation > Cleavage Factor I (CF-Im) complex > component CPFS6/CFIm68 (3)

RNA processing > RNA 3'-end processing > mRNA polyadenylation > Cleavage Factor I (CF-Im) complex > component CPFS5/CFIm25 (2):
FvH4_1g08030, FvH4_7g29390

RNA processing > RNA 3'-end processing > mRNA polyadenylation > Cleavage Factor I (CF-Im) complex > component CPFS6/CFIm68 (3):
- FvH4_4g25170
- FvH4_3g29340
- FvH4_4g25160
